Organism: Zophobihabitans entericus. Proteins placed by automatic annotation (unreviewed entries).

Member: pyridoxal 5'-phosphate synthase (glutamine hydrolyzing) (EC 4.3.3.6). Genes: pdxS (IPMB12_00155, A0A6G9I8R1)
  aldehydo-D-ribose 5-phosphate + D-glyceraldehyde 3-phosphate + L-glutamine = pyridoxal 5'-phosphate + L-glutamate + phosphate + 3 H2O + H(+) [RHEA:31507]
Member: pyridoxal 5'-phosphate synthase (glutamine hydrolyzing) (EC 4.3.3.6); glutaminase (EC 3.5.1.2). Genes: pdxT (IPMB12_00150, A0A6G9IDM3)
  aldehydo-D-ribose 5-phosphate + D-glyceraldehyde 3-phosphate + L-glutamine = pyridoxal 5'-phosphate + L-glutamate + phosphate + 3 H2O + H(+) [RHEA:31507]
  L-glutamine + H2O = L-glutamate + NH4(+) [RHEA:15889]

Pathway: pyridoxal 5'-phosphate biosynthesis (cofactor biosynthesis) in Zophobihabitans entericus.
